Translation factors in Candidatus Desulfobacillus denitrificans

Genome GCA_017347485.1 (Betaproteobacteria); 12 of 21 orthologous groups present.

- TufA, Translation elongation factor EF-Tu, a GTPase (COG0050): DSYM_26600 (BBO21961.1, 396 aa), DSYM_26720 (BBO21973.1, 396 aa)
- Pth, Peptidyl-tRNA hydrolase (COG0193; EC 3.1.1.29): DSYM_03140 (BBO19615.1, 211 aa)
  an N-acyl-L-alpha-aminoacyl-tRNA + H2O = an N-acyl-L-amino acid + a tRNA + H(+)
- PrfA, Protein chain release factor RF1 (COG0216): DSYM_25340 (BBO21835.1, 361 aa)
- Efp, Translation elongation factor P (EF-P)/translation initiation factor 5A (eIF-5A) (COG0231): DSYM_20180 (BBO21319.1, 186 aa)
- Tsf, Translation elongation factor EF-Ts (COG0264): DSYM_15280 (BBO20829.1, 298 aa)
- InfC, Translation initiation factor IF-3 (COG0290): DSYM_17270 (BBO21028.1, 146 aa)
- InfA, Translation initiation factor IF-1 (COG0361): DSYM_26370 (BBO21938.1, 72 aa), DSYM_29550 (BBO22256.1, 85 aa)
- FusA, Translation elongation factor EF-G, a GTPase (COG0480): DSYM_11720 (BBO20473.1, 173 aa), DSYM_26610 (BBO21962.1, 697 aa)
- InfB, Translation initiation factor IF-2, a GTPase (COG0532): DSYM_12470 (BBO20548.1, 839 aa)
- PrfB, Protein chain release factor PrfB (COG1186): DSYM_19680 (BBO21269.1, 280 aa)
- SelB, Selenocysteine-specific translation elongation factor SelB (COG3276): DSYM_14740 (BBO20775.1, 634 aa)
- PrfC, Peptide chain release factor RF-3 (COG4108): DSYM_19050 (BBO21206.1, 539 aa)
Not found in this genome: SUI1 (COG0023), SUI2 (COG1093), GCD2 (COG1184), eRF1 (COG1503), GCD7 (COG1601), TIF6 (COG1976), EFB1 (COG2092), TEF1 (COG5256), GCD11 (COG5257)
